GMP biosynthesis via salvage pathway in Escherichia coli 55989

Class: Purine metabolism. Proteins placed by automatic annotation (unreviewed entries).

Member: inosine kinase (EC 2.7.1.73). Genes: gsk (EC55989_0490, B7L7A2)
  guanosine + ATP = GMP + ADP + H(+) [RHEA:27710]
  inosine + ATP = IMP + ADP + H(+) [RHEA:21140]
